Pathway: Base excision repair - Lelliottia amnigena
KEGG pathway laz03410
Organism: Lelliottia amnigena (Prokaryotes > Bacteria > Enterobacteria > Lelliottia)
The steps and any description are KEGG's general ones. This genome's genes are matched to them by orthology.
Class: Genetic Information Processing > Replication and repair

Genes
* A8A57_09550: endonuclease III [K10773; EC 3.2.2.-, 4.2.99.18]
* A8A57_15810: uracil-DNA glycosylase [K03648; EC 3.2.2.27]
* A8A57_17560: A/G-specific adenine glycosylase [K03575; EC 3.2.2.31]
* A8A57_00660: DNA-formamidopyrimidine glycosylase [K10563; EC 3.2.2.23, 4.2.99.18]
* A8A57_06485: endonuclease VIII [K05522; EC 3.2.2.-, 4.2.99.18]
* A8A57_13940: DNA-3-methyladenine glycosylase 2 [K01247; EC 3.2.2.21]
* A8A57_01080: DNA-3-methyladenine glycosylase I [K01246; EC 3.2.2.20]
* A8A57_18225: double-stranded uracil-DNA glycosylase [K03649; EC 3.2.2.28]
* A8A57_08880: exodeoxyribonuclease III [K01142; EC 3.1.11.2]
* A8A57_14340: deoxyribonuclease IV [K01151; EC 3.1.21.2]
* A8A57_21465: DNA polymerase I [K02335; EC 2.7.7.7]
* A8A57_17170: single-stranded-DNA-specific exonuclease RecJ [K07462; EC 3.1.-.-]
* A8A57_00595: DNA ligase B [K01972; EC 6.5.1.2]
* ligA (A8A57_15175): DNA ligase (NAD(+)) LigA [K01972; EC 6.5.1.2]
